Aminoacyl-tRNA biosynthesis - Thermacetogenium phaeum
KEGG pathway tpz00970
Organism: Thermacetogenium phaeum (Prokaryotes > Bacteria > Clostridia > Thermacetogenium)
Projected from a reference pathway through KEGG orthologs, so not all of it need apply to this organism.
Class: Genetic Information Processing > Translation

## Reactions
L-Tyrosine => L-Tyrosyl-tRNA(Tyr). ATP + L-Tyrosine + tRNA(Tyr) <=> AMP + Diphosphate + L-Tyrosyl-tRNA(Tyr) (R02918, EC 6.1.1.1). Catalysed by tyrosyl-tRNA synthetase: tyrS (Tph_c18270).
L-Alanine => L-Alanyl-tRNA. ATP + L-Alanine + tRNA(Ala) <=> AMP + Diphosphate + L-Alanyl-tRNA (R03038, EC 6.1.1.7). Catalysed by alanyl-tRNA synthetase: alaS (Tph_c16940).
L-Arginine => L-Arginyl-tRNA(Arg). ATP + L-Arginine + tRNA(Arg) <=> AMP + Diphosphate + L-Arginyl-tRNA(Arg) (R03646, EC 6.1.1.19). Catalysed by arginyl-tRNA synthetase: argS (Tph_c27890).
L-Asparaginyl-tRNA(Asn) => L-Aspartyl-tRNA(Asn). L-Asparaginyl-tRNA(Asn) + L-Glutamate + Orthophosphate + ADP <=> L-Aspartyl-tRNA(Asn) + L-Glutamine + ATP + H2O (R04212, EC 6.3.5.6). Catalysed by aspartyl-tRNA(Asn)/glutamyl-tRNA(Gln) amidotransferase subunit A: gatA (Tph_c08970); aspartyl-tRNA(Asn)/glutamyl-tRNA(Gln) amidotransferase subunit B: gatB (Tph_c08980); aspartyl-tRNA(Asn)/glutamyl-tRNA(Gln) amidotransferase subunit C: gatC (Tph_c08960).
L-Cysteine => L-Cysteinyl-tRNA(Cys). ATP + L-Cysteine + tRNA(Cys) <=> AMP + Diphosphate + L-Cysteinyl-tRNA(Cys) (R03650, EC 6.1.1.16). Catalysed by cysteinyl-tRNA synthetase: cysS (Tph_c04930).
L-Glutamate => L-Glutamyl-tRNA(Gln). ATP + L-Glutamate + tRNA(Gln) <=> AMP + Diphosphate + L-Glutamyl-tRNA(Gln) (R03651, EC 6.1.1.24). Catalysed by nondiscriminating glutamyl-tRNA synthetase: gltX (Tph_c17650).
Glutaminyl-tRNA => L-Glutamyl-tRNA(Gln). Glutaminyl-tRNA + L-Glutamate + Orthophosphate + ADP <=> L-Glutamyl-tRNA(Gln) + L-Glutamine + ATP + H2O (R03905, EC 6.3.5.7). Catalysed by aspartyl-tRNA(Asn)/glutamyl-tRNA(Gln) amidotransferase subunit A: gatA; aspartyl-tRNA(Asn)/glutamyl-tRNA(Gln) amidotransferase subunit B: gatB; aspartyl-tRNA(Asn)/glutamyl-tRNA(Gln) amidotransferase subunit C: gatC.
Glycine => Glycyl-tRNA(Gly). ATP + Glycine + tRNA(Gly) <=> AMP + Diphosphate + Glycyl-tRNA(Gly) (R03654, EC 6.1.1.14). Catalysed by glycyl-tRNA synthetase alpha chain: glyQ (Tph_c05760); glycyl-tRNA synthetase beta chain: glyS (Tph_c05770).
L-Histidine => L-Histidyl-tRNA(His). ATP + L-Histidine + tRNA(His) <=> AMP + Diphosphate + L-Histidyl-tRNA(His) (R03655, EC 6.1.1.21). Catalysed by histidyl-tRNA synthetase: hisS (Tph_c12490).
L-Isoleucine => L-Isoleucyl-tRNA(Ile). ATP + L-Isoleucine + tRNA(Ile) <=> AMP + Diphosphate + L-Isoleucyl-tRNA(Ile) (R03656, EC 6.1.1.5). Catalysed by isoleucyl-tRNA synthetase: ileS (Tph_c12900).
L-Leucine => L-Leucyl-tRNA. ATP + L-Leucine + tRNA(Leu) <=> AMP + Diphosphate + L-Leucyl-tRNA (R03657, EC 6.1.1.4). Catalysed by leucyl-tRNA synthetase: leuS (Tph_c21390).
L-Lysine => L-Lysyl-tRNA. ATP + L-Lysine + tRNA(Lys) <=> AMP + Diphosphate + L-Lysyl-tRNA (R03658, EC 6.1.1.6). Catalysed by lysyl-tRNA synthetase, class II: lysS (Tph_c26180).
L-Methionine => L-Methionyl-tRNA. ATP + L-Methionine + tRNA(Met) <=> AMP + Diphosphate + L-Methionyl-tRNA (R03659, EC 6.1.1.10). Catalysed by methionyl-tRNA synthetase: metG (Tph_c28730).
L-Methionyl-tRNA + 10-Formyltetrahydrofolate <=> Tetrahydrofolate + N-Formylmethionyl-tRNA (R03940, EC 2.1.2.9). Catalysed by methionyl-tRNA formyltransferase: fmt (Tph_c14280).
L-Phenylalanine => L-Phenylalanyl-tRNA(Phe). ATP + L-Phenylalanine + tRNA(Phe) <=> AMP + Diphosphate + L-Phenylalanyl-tRNA(Phe) (R03660, EC 6.1.1.20). Catalysed by phenylalanyl-tRNA synthetase alpha chain: pheS (Tph_c13350); phenylalanyl-tRNA synthetase beta chain: pheT (Tph_c13360).
L-Proline => L-Prolyl-tRNA(Pro). ATP + L-Proline + tRNA(Pro) <=> AMP + Diphosphate + L-Prolyl-tRNA(Pro) (R03661, EC 6.1.1.15). Catalysed by prolyl-tRNA synthetase: proS (Tph_c11260).
L-Serine => L-Seryl-tRNA(Ser). ATP + L-Serine + tRNA(Ser) <=> AMP + Diphosphate + L-Seryl-tRNA(Ser) (R03662, EC 6.1.1.11). Catalysed by seryl-tRNA synthetase: serS (Tph_c00180).
L-Threonine => L-Threonyl-tRNA(Thr). ATP + L-Threonine + tRNA(Thr) <=> AMP + Diphosphate + L-Threonyl-tRNA(Thr) (R03663, EC 6.1.1.3). Catalysed by threonyl-tRNA synthetase: thrS (Tph_c09950).
L-Tryptophan => L-Tryptophanyl-tRNA(Trp). ATP + L-Tryptophan + tRNA(Trp) <=> AMP + Diphosphate + L-Tryptophanyl-tRNA(Trp) (R03664, EC 6.1.1.2). Catalysed by tryptophanyl-tRNA synthetase: trpS (Tph_c15920).
L-Valine => L-Valyl-tRNA(Val). ATP + L-Valine + tRNA(Val) <=> AMP + Diphosphate + L-Valyl-tRNA(Val) (R03665, EC 6.1.1.9). Catalysed by valyl-tRNA synthetase: valS (Tph_c04910).
L-Aspartate => L-Aspartyl-tRNA(Asp). tRNA(Asp) + L-Aspartate + ATP <=> L-Aspartyl-tRNA(Asp) + Diphosphate + AMP (R05577, EC 6.1.1.12). Catalysed by aspartyl-tRNA synthetase: aspS (Tph_c12500).
L-Glutamate => L-Glutamyl-tRNA(Glu). tRNA(Glu) + L-Glutamate + ATP <=> L-Glutamyl-tRNA(Glu) + Diphosphate + AMP (R05578, EC 6.1.1.24). Catalysed by nondiscriminating glutamyl-tRNA synthetase: gltX.
L-Serine => L-Seryl-tRNA(Sec). ATP + L-Serine + tRNA(Sec) <=> AMP + Diphosphate + L-Seryl-tRNA(Sec) (R08218, EC 6.1.1.11). Catalysed by seryl-tRNA synthetase: serS.
L-Seryl-tRNA(Sec) => L-Selenocysteinyl-tRNA(Sec). L-Seryl-tRNA(Sec) + Selenophosphoric acid <=> L-Selenocysteinyl-tRNA(Sec) + Orthophosphate (R08219, EC 2.9.1.1). Catalysed by L-seryl-tRNA(Ser) seleniumtransferase: selA (Tph_c00430).

## Other genes on the map
trnA1 (Tph_c13210): tRNA-Ala [K14218]
trnA2 (Tph_c21400): tRNA-Ala [K14218]
trnA3 (Tph_c26150): tRNA-Ala [K14218]
trnR5 (Tph_c29020): tRNA-Arg [K14219]
trnR1 (Tph_c00200): tRNA-Arg [K14219]
trnR4 (Tph_c14990): tRNA-Arg [K14219]
trnR2 (Tph_c00220): tRNA-Arg [K14219]
trnR3 (Tph_c04290): tRNA-Arg [K14219]
trnN1 (Tph_c24720): tRNA-Asn [K14220]
trnN2 (Tph_c26120): tRNA-Asn [K14220]
trnD (Tph_c09840): tRNA-Asp [K14221]
trnC (Tph_c09870): tRNA-Cys [K14222]
trnQ2 (Tph_c23700): tRNA-Gln [K14223]
trnQ1 (Tph_c17620): tRNA-Gln [K14223]
trnE2 (Tph_c26840): tRNA-Glu [K14224]
trnE1 (Tph_c17610): tRNA-Glu [K14224]
trnG1 (Tph_c01930): tRNA-Gly [K14225]
trnG3 (Tph_c09860): tRNA-Gly [K14225]
trnG2 (Tph_c04280): tRNA-Gly [K14225]
trnH (Tph_c23710): tRNA-His [K14226]
trnI (Tph_c26160): tRNA-Ile [K14227]
trnL1 (Tph_c04620): tRNA-Leu [K14228]
trnL5 (Tph_c18010): tRNA-Leu [K14228]
trnL3 (Tph_c11820): tRNA-Leu [K14228]
trnL4 (Tph_c15230): tRNA-Leu [K14228]
trnL2 (Tph_c09880): tRNA-Leu [K14228]
trnK2 (Tph_c23690): tRNA-Lys [K14229]
trnK1 (Tph_c00900): tRNA-Lys [K14229]
trnM2 (Tph_c24710): tRNA-Met [K14230]
trnM3 (Tph_c26850): tRNA-Met [K14230]
trnM4 (Tph_c26860): tRNA-Met [K14230]
trnM1 (Tph_c05000): tRNA-Met [K14230]
trnF (Tph_c09850): tRNA-Phe [K14231]
trnP2 (Tph_c09320): tRNA-Pro [K14232]
trnP3 (Tph_c15520): tRNA-Pro [K14232]
trnP1 (Tph_c04270): tRNA-Pro [K14232]
trnS1 (Tph_c00190): tRNA-Ser [K14233]
trnS3 (Tph_c29030): tRNA-Ser [K14233]
trnS4 (Tph_c29060): tRNA-Ser [K14233]
trnS2 (Tph_c00210): tRNA-Ser [K14233]
trnT2 (Tph_c05010): tRNA-Thr [K14234]
trnT3 (Tph_c21980): tRNA-Thr [K14234]
trnT1 (Tph_c04980): tRNA-Thr [K14234]
trnT4 (Tph_c22080): tRNA-Thr [K14234]
trnW (Tph_c13100): tRNA-Trp [K14235]
trnY (Tph_c04990): tRNA-Tyr [K14236]
trnV2 (Tph_c14820): tRNA-Val [K14237]
trnV1 (Tph_c09830): tRNA-Val [K14237]
trnV3 (Tph_c24700): tRNA-Val [K14237]
trnU (Tph_c00510): tRNA-Sec [K14238]
